Organism: Vagococcus entomophilus. Proteins placed by automatic annotation (unreviewed entries).

Sub-pathway: D-glyceraldehyde 3-phosphate and acetaldehyde from 2-deoxy-alpha-D-ribose 1-phosphate
Step 2 of 2: deoxyribose-phosphate aldolase (EC 4.1.2.4). Genes: deoC (CBF30_03255, A0A430AJJ9)
  2-deoxy-D-ribose 5-phosphate = D-glyceraldehyde 3-phosphate + acetaldehyde [RHEA:12821]

Pathway: 2-deoxy-D-ribose 1-phosphate degradation (carbohydrate degradation) in Vagococcus entomophilus.
